MapMan bin: Protein homeostasis > protein quality control > ribosome-associated chaperone activities > NAC chaperone heterodimer > subunit beta
Species: Chenopodium quinoa
Database: MapMan bin assignment (PLAZA 5.0)
Identifier: 19.1.2.1.2
Parent bin: Protein homeostasis > protein quality control > ribosome-associated chaperone activities > NAC chaperone heterodimer

Genes assigned to this bin (2):
- LOC110702204 (nascent polypeptide-associated complex subunit beta-like)
- LOC110724797 (nascent polypeptide-associated complex subunit beta-like)
